Glycerophospholipid metabolism in Saccharomyces cerevisiae S288C (part 6 of 10)
Subsystem of ecYeastGEM (ecModels, model), a genome-scale metabolic model of Saccharomyces cerevisiae S288C. It holds 1019 reactions and 41 genes.

- cardiolipin (1-18:1, 2-16:1, 3-18:1, 4-16:1) [mitochondrial membrane] + 1-acylglycerophosphocholine (16:1) [mitochondrial membrane] + 8.2305e-06 prot_Q06510 [cytoplasm] -> monolysocardiolipin (1-18:1, 2-16:1, 4-16:1) [mitochondrial membrane] + phosphatidylcholine (1-16:1, 2-18:1) [mitochondrial membrane]. MLCL (1-18:1, 2-16:1, 4-16:1):PC (1-16:1, 2-18:1) acyltransferase, mitochondrial membrane (reversible) (No1), encoded by TAZ1.
- monolysocardiolipin (1-18:1, 2-16:1, 4-16:1) [mitochondrial membrane] + phosphatidylcholine (1-18:0, 2-18:1) [mitochondrial membrane] + 8.2305e-06 prot_Q06510 [cytoplasm] -> cardiolipin (1-18:1, 2-16:1, 3-18:1, 4-16:1) [mitochondrial membrane] + 1-acylglycerophosphocholine (18:0) [mitochondrial membrane]. MLCL (1-18:1, 2-16:1, 4-16:1):PC (1-18:0, 2-18:1) acyltransferase, mitochondrial membrane (No1), encoded by TAZ1.
- cardiolipin (1-18:1, 2-16:1, 3-18:1, 4-16:1) [mitochondrial membrane] + 1-acylglycerophosphocholine (18:0) [mitochondrial membrane] + 8.2305e-06 prot_Q06510 [cytoplasm] -> monolysocardiolipin (1-18:1, 2-16:1, 4-16:1) [mitochondrial membrane] + phosphatidylcholine (1-18:0, 2-18:1) [mitochondrial membrane]. MLCL (1-18:1, 2-16:1, 4-16:1):PC (1-18:0, 2-18:1) acyltransferase, mitochondrial membrane (reversible) (No1), encoded by TAZ1.
- monolysocardiolipin (1-18:1, 2-16:1, 4-16:1) [mitochondrial membrane] + phosphatidylcholine (1-18:1, 2-18:1) [mitochondrial membrane] + 8.2305e-06 prot_Q06510 [cytoplasm] -> cardiolipin (1-18:1, 2-16:1, 3-18:1, 4-16:1) [mitochondrial membrane] + 1-acylglycerophosphocholine (18:1) [mitochondrial membrane]. MLCL (1-18:1, 2-16:1, 4-16:1):PC (1-18:1, 2-18:1) acyltransferase, mitochondrial membrane (No1), encoded by TAZ1.
- cardiolipin (1-18:1, 2-16:1, 3-18:1, 4-16:1) [mitochondrial membrane] + 1-acylglycerophosphocholine (18:1) [mitochondrial membrane] + 8.2305e-06 prot_Q06510 [cytoplasm] -> monolysocardiolipin (1-18:1, 2-16:1, 4-16:1) [mitochondrial membrane] + phosphatidylcholine (1-18:1, 2-18:1) [mitochondrial membrane]. MLCL (1-18:1, 2-16:1, 4-16:1):PC (1-18:1, 2-18:1) acyltransferase, mitochondrial membrane (reversible) (No1), encoded by TAZ1.
- monolysocardiolipin (2-16:1, 3-18:0, 4-16:1) [mitochondrial membrane] + phosphatidylcholine (1-18:1, 2-18:1) [mitochondrial membrane] + 8.2305e-06 prot_Q06510 [cytoplasm] -> cardiolipin (1-18:1, 2-16:1, 3-18:0, 4-16:1) [mitochondrial membrane] + 1-acylglycerophosphocholine (18:1) [mitochondrial membrane]. MLCL (2-16:1, 3-18:0, 4-16:1):PC (1-18:1, 2-18:1) acyltransferase, mitochondrial membrane (No1), encoded by TAZ1.
- H2O [mitochondrial membrane] + cardiolipin (1-18:1, 2-16:1, 3-18:0, 4-16:1) [mitochondrial membrane] + 1.7253e-06 prot_P53264 [cytoplasm] -> H+ [mitochondrial membrane] + stearate [mitochondrial membrane] + monolysocardiolipin (1-18:1, 2-16:1, 4-16:1) [mitochondrial membrane]. CL (1-18:1, 2-16:1, 3-18:0, 4-16:1) phospholipase (3-position), mitochondrial membrane (No1), encoded by CLD1.
- cardiolipin (1-18:1, 2-16:1, 3-18:0, 4-16:1) [mitochondrial membrane] + 1-acylglycerophosphocholine (16:0) [mitochondrial membrane] + 8.2305e-06 prot_Q06510 [cytoplasm] -> monolysocardiolipin (2-16:1, 3-18:0, 4-16:1) [mitochondrial membrane] + phosphatidylcholine (1-16:0, 2-18:1) [mitochondrial membrane]. MLCL (2-16:1, 3-18:0, 4-16:1):PC (1-16:0, 2-18:1) acyltransferase, mitochondrial membrane (reversible) (No1), encoded by TAZ1.
- monolysocardiolipin (2-16:1, 3-18:0, 4-16:1) [mitochondrial membrane] + phosphatidylcholine (1-16:0, 2-16:1) [mitochondrial membrane] + 8.2305e-06 prot_Q06510 [cytoplasm] -> cardiolipin (1-16:1, 2-16:1, 3-18:0, 4-16:1) [mitochondrial membrane] + 1-acylglycerophosphocholine (16:0) [mitochondrial membrane]. MLCL (2-16:1, 3-18:0, 4-16:1):PC (1-16:0, 2-16:1) acyltransferase, mitochondrial membrane (No1), encoded by TAZ1.
- H2O [mitochondrial membrane] + cardiolipin (1-16:1, 2-16:1, 3-18:0, 4-16:1) [mitochondrial membrane] + 1.7253e-06 prot_P53264 [cytoplasm] -> H+ [mitochondrial membrane] + stearate [mitochondrial membrane] + monolysocardiolipin (1-16:1, 2-16:1, 4-16:1) [mitochondrial membrane]. CL (1-16:1, 2-16:1, 3-18:0, 4-16:1) phospholipase (3-position), mitochondrial membrane (No1), encoded by CLD1.
- cardiolipin (1-16:1, 2-16:1, 3-18:0, 4-16:1) [mitochondrial membrane] + 1-acylglycerophosphocholine (16:0) [mitochondrial membrane] + 8.2305e-06 prot_Q06510 [cytoplasm] -> monolysocardiolipin (2-16:1, 3-18:0, 4-16:1) [mitochondrial membrane] + phosphatidylcholine (1-16:0, 2-16:1) [mitochondrial membrane]. MLCL (2-16:1, 3-18:0, 4-16:1):PC (1-16:0, 2-16:1) acyltransferase, mitochondrial membrane (reversible) (No1), encoded by TAZ1.
- monolysocardiolipin (2-16:1, 3-18:0, 4-16:1) [mitochondrial membrane] + phosphatidylcholine (1-16:1, 2-16:1) [mitochondrial membrane] + 8.2305e-06 prot_Q06510 [cytoplasm] -> cardiolipin (1-16:1, 2-16:1, 3-18:0, 4-16:1) [mitochondrial membrane] + 1-acylglycerophosphocholine (16:1) [mitochondrial membrane]. MLCL (2-16:1, 3-18:0, 4-16:1):PC (1-16:1, 2-16:1) acyltransferase, mitochondrial membrane (No1), encoded by TAZ1.
- cardiolipin (1-16:1, 2-16:1, 3-18:0, 4-16:1) [mitochondrial membrane] + 1-acylglycerophosphocholine (16:1) [mitochondrial membrane] + 8.2305e-06 prot_Q06510 [cytoplasm] -> monolysocardiolipin (2-16:1, 3-18:0, 4-16:1) [mitochondrial membrane] + phosphatidylcholine (1-16:1, 2-16:1) [mitochondrial membrane]. MLCL (2-16:1, 3-18:0, 4-16:1):PC (1-16:1, 2-16:1) acyltransferase, mitochondrial membrane (reversible) (No1), encoded by TAZ1.
- monolysocardiolipin (2-16:1, 3-18:0, 4-16:1) [mitochondrial membrane] + phosphatidylcholine (1-18:0, 2-16:1) [mitochondrial membrane] + 8.2305e-06 prot_Q06510 [cytoplasm] -> cardiolipin (1-16:1, 2-16:1, 3-18:0, 4-16:1) [mitochondrial membrane] + 1-acylglycerophosphocholine (18:0) [mitochondrial membrane]. MLCL (2-16:1, 3-18:0, 4-16:1):PC (1-18:0, 2-16:1) acyltransferase, mitochondrial membrane (No1), encoded by TAZ1.
- cardiolipin (1-16:1, 2-16:1, 3-18:0, 4-16:1) [mitochondrial membrane] + 1-acylglycerophosphocholine (18:0) [mitochondrial membrane] + 8.2305e-06 prot_Q06510 [cytoplasm] -> monolysocardiolipin (2-16:1, 3-18:0, 4-16:1) [mitochondrial membrane] + phosphatidylcholine (1-18:0, 2-16:1) [mitochondrial membrane]. MLCL (2-16:1, 3-18:0, 4-16:1):PC (1-18:0, 2-16:1) acyltransferase, mitochondrial membrane (reversible) (No1), encoded by TAZ1.
- monolysocardiolipin (2-16:1, 3-18:0, 4-16:1) [mitochondrial membrane] + phosphatidylcholine (1-18:1, 2-16:1) [mitochondrial membrane] + 8.2305e-06 prot_Q06510 [cytoplasm] -> cardiolipin (1-16:1, 2-16:1, 3-18:0, 4-16:1) [mitochondrial membrane] + 1-acylglycerophosphocholine (18:1) [mitochondrial membrane]. MLCL (2-16:1, 3-18:0, 4-16:1):PC (1-18:1, 2-16:1) acyltransferase, mitochondrial membrane (No1), encoded by TAZ1.
- cardiolipin (1-16:1, 2-16:1, 3-18:0, 4-16:1) [mitochondrial membrane] + 1-acylglycerophosphocholine (18:1) [mitochondrial membrane] + 8.2305e-06 prot_Q06510 [cytoplasm] -> monolysocardiolipin (2-16:1, 3-18:0, 4-16:1) [mitochondrial membrane] + phosphatidylcholine (1-18:1, 2-16:1) [mitochondrial membrane]. MLCL (2-16:1, 3-18:0, 4-16:1):PC (1-18:1, 2-16:1) acyltransferase, mitochondrial membrane (reversible) (No1), encoded by TAZ1.
- monolysocardiolipin (2-16:1, 3-18:0, 4-16:1) [mitochondrial membrane] + phosphatidylcholine (1-16:0, 2-18:1) [mitochondrial membrane] + 8.2305e-06 prot_Q06510 [cytoplasm] -> cardiolipin (1-18:1, 2-16:1, 3-18:0, 4-16:1) [mitochondrial membrane] + 1-acylglycerophosphocholine (16:0) [mitochondrial membrane]. MLCL (2-16:1, 3-18:0, 4-16:1):PC (1-16:0, 2-18:1) acyltransferase, mitochondrial membrane (No1), encoded by TAZ1.
- cardiolipin (1-18:1, 2-16:1, 3-18:0, 4-16:1) [mitochondrial membrane] + 1-acylglycerophosphocholine (16:1) [mitochondrial membrane] + 8.2305e-06 prot_Q06510 [cytoplasm] -> monolysocardiolipin (2-16:1, 3-18:0, 4-16:1) [mitochondrial membrane] + phosphatidylcholine (1-16:1, 2-18:1) [mitochondrial membrane]. MLCL (2-16:1, 3-18:0, 4-16:1):PC (1-16:1, 2-18:1) acyltransferase, mitochondrial membrane (reversible) (No1), encoded by TAZ1.
- monolysocardiolipin (2-16:1, 3-18:0, 4-16:1) [mitochondrial membrane] + phosphatidylcholine (1-16:1, 2-18:1) [mitochondrial membrane] + 8.2305e-06 prot_Q06510 [cytoplasm] -> cardiolipin (1-18:1, 2-16:1, 3-18:0, 4-16:1) [mitochondrial membrane] + 1-acylglycerophosphocholine (16:1) [mitochondrial membrane]. MLCL (2-16:1, 3-18:0, 4-16:1):PC (1-16:1, 2-18:1) acyltransferase, mitochondrial membrane (No1), encoded by TAZ1.
- cardiolipin (1-18:1, 2-16:1, 3-18:0, 4-16:1) [mitochondrial membrane] + 1-acylglycerophosphocholine (18:0) [mitochondrial membrane] + 8.2305e-06 prot_Q06510 [cytoplasm] -> monolysocardiolipin (2-16:1, 3-18:0, 4-16:1) [mitochondrial membrane] + phosphatidylcholine (1-18:0, 2-18:1) [mitochondrial membrane]. MLCL (2-16:1, 3-18:0, 4-16:1):PC (1-18:0, 2-18:1) acyltransferase, mitochondrial membrane (reversible) (No1), encoded by TAZ1.
- monolysocardiolipin (2-16:1, 3-18:0, 4-16:1) [mitochondrial membrane] + phosphatidylcholine (1-18:0, 2-18:1) [mitochondrial membrane] + 8.2305e-06 prot_Q06510 [cytoplasm] -> cardiolipin (1-18:1, 2-16:1, 3-18:0, 4-16:1) [mitochondrial membrane] + 1-acylglycerophosphocholine (18:0) [mitochondrial membrane]. MLCL (2-16:1, 3-18:0, 4-16:1):PC (1-18:0, 2-18:1) acyltransferase, mitochondrial membrane (No1), encoded by TAZ1.
- cardiolipin (1-18:1, 2-16:1, 3-18:0, 4-16:1) [mitochondrial membrane] + 1-acylglycerophosphocholine (18:1) [mitochondrial membrane] + 8.2305e-06 prot_Q06510 [cytoplasm] -> monolysocardiolipin (2-16:1, 3-18:0, 4-16:1) [mitochondrial membrane] + phosphatidylcholine (1-18:1, 2-18:1) [mitochondrial membrane]. MLCL (2-16:1, 3-18:0, 4-16:1):PC (1-18:1, 2-18:1) acyltransferase, mitochondrial membrane (reversible) (No1), encoded by TAZ1.
- monolysocardiolipin (2-16:1, 3-16:0, 4-18:1) [mitochondrial membrane] + phosphatidylcholine (1-18:1, 2-18:1) [mitochondrial membrane] + 8.2305e-06 prot_Q06510 [cytoplasm] -> cardiolipin (1-18:1, 2-16:1, 3-16:0, 4-18:1) [mitochondrial membrane] + 1-acylglycerophosphocholine (18:1) [mitochondrial membrane]. MLCL (2-16:1, 3-16:0, 4-18:1):PC (1-18:1, 2-18:1) acyltransferase, mitochondrial membrane (No1), encoded by TAZ1.
- H2O [mitochondrial membrane] + cardiolipin (1-18:1, 2-16:1, 3-16:0, 4-18:1) [mitochondrial membrane] + 1.7253e-06 prot_P53264 [cytoplasm] -> H+ [mitochondrial membrane] + palmitate [mitochondrial membrane] + monolysocardiolipin (1-18:1, 2-16:1, 4-18:1) [mitochondrial membrane]. CL (1-18:1, 2-16:1, 3-16:0, 4-18:1) phospholipase (3-position), mitochondrial membrane (No1), encoded by CLD1.
- monolysocardiolipin (1-18:1, 2-16:1, 4-18:1) [mitochondrial membrane] + phosphatidylcholine (1-16:0, 2-16:1) [mitochondrial membrane] + 8.2305e-06 prot_Q06510 [cytoplasm] -> cardiolipin (1-18:1, 2-16:1, 3-16:1, 4-18:1) [mitochondrial membrane] + 1-acylglycerophosphocholine (16:0) [mitochondrial membrane]. MLCL (1-18:1, 2-16:1, 4-18:1):PC (1-16:0, 2-16:1) acyltransferase, mitochondrial membrane (No1), encoded by TAZ1.
- cardiolipin (1-18:1, 2-16:1, 3-16:1, 4-18:1) [mitochondrial membrane] + 1-acylglycerophosphocholine (16:0) [mitochondrial membrane] + 8.2305e-06 prot_Q06510 [cytoplasm] -> monolysocardiolipin (2-16:1, 3-16:1, 4-18:1) [mitochondrial membrane] + phosphatidylcholine (1-16:0, 2-18:1) [mitochondrial membrane]. MLCL (2-16:1, 3-16:1, 4-18:1):PC (1-16:0, 2-18:1) acyltransferase, mitochondrial membrane (reversible) (No1), encoded by TAZ1.
- monolysocardiolipin (2-16:1, 3-16:1, 4-18:1) [mitochondrial membrane] + phosphatidylcholine (1-16:0, 2-16:1) [mitochondrial membrane] + 8.2305e-06 prot_Q06510 [cytoplasm] -> cardiolipin (1-16:1, 2-16:1, 3-16:1, 4-18:1) [mitochondrial membrane] + 1-acylglycerophosphocholine (16:0) [mitochondrial membrane]. MLCL (2-16:1, 3-16:1, 4-18:1):PC (1-16:0, 2-16:1) acyltransferase, mitochondrial membrane (No1), encoded by TAZ1.
- cardiolipin (1-16:1, 2-16:1, 3-16:1, 4-18:1) [mitochondrial membrane] + 1-acylglycerophosphocholine (16:0) [mitochondrial membrane] + 8.2305e-06 prot_Q06510 [cytoplasm] -> monolysocardiolipin (2-16:1, 3-16:1, 4-18:1) [mitochondrial membrane] + phosphatidylcholine (1-16:0, 2-16:1) [mitochondrial membrane]. MLCL (2-16:1, 3-16:1, 4-18:1):PC (1-16:0, 2-16:1) acyltransferase, mitochondrial membrane (reversible) (No1), encoded by TAZ1.
- monolysocardiolipin (2-16:1, 3-16:1, 4-18:1) [mitochondrial membrane] + phosphatidylcholine (1-16:1, 2-16:1) [mitochondrial membrane] + 8.2305e-06 prot_Q06510 [cytoplasm] -> cardiolipin (1-16:1, 2-16:1, 3-16:1, 4-18:1) [mitochondrial membrane] + 1-acylglycerophosphocholine (16:1) [mitochondrial membrane]. MLCL (2-16:1, 3-16:1, 4-18:1):PC (1-16:1, 2-16:1) acyltransferase, mitochondrial membrane (No1), encoded by TAZ1.
- cardiolipin (1-16:1, 2-16:1, 3-16:1, 4-18:1) [mitochondrial membrane] + 1-acylglycerophosphocholine (16:1) [mitochondrial membrane] + 8.2305e-06 prot_Q06510 [cytoplasm] -> monolysocardiolipin (2-16:1, 3-16:1, 4-18:1) [mitochondrial membrane] + phosphatidylcholine (1-16:1, 2-16:1) [mitochondrial membrane]. MLCL (2-16:1, 3-16:1, 4-18:1):PC (1-16:1, 2-16:1) acyltransferase, mitochondrial membrane (reversible) (No1), encoded by TAZ1.
- monolysocardiolipin (2-16:1, 3-16:1, 4-18:1) [mitochondrial membrane] + phosphatidylcholine (1-18:0, 2-16:1) [mitochondrial membrane] + 8.2305e-06 prot_Q06510 [cytoplasm] -> cardiolipin (1-16:1, 2-16:1, 3-16:1, 4-18:1) [mitochondrial membrane] + 1-acylglycerophosphocholine (18:0) [mitochondrial membrane]. MLCL (2-16:1, 3-16:1, 4-18:1):PC (1-18:0, 2-16:1) acyltransferase, mitochondrial membrane (No1), encoded by TAZ1.
- cardiolipin (1-16:1, 2-16:1, 3-16:1, 4-18:1) [mitochondrial membrane] + 1-acylglycerophosphocholine (18:0) [mitochondrial membrane] + 8.2305e-06 prot_Q06510 [cytoplasm] -> monolysocardiolipin (2-16:1, 3-16:1, 4-18:1) [mitochondrial membrane] + phosphatidylcholine (1-18:0, 2-16:1) [mitochondrial membrane]. MLCL (2-16:1, 3-16:1, 4-18:1):PC (1-18:0, 2-16:1) acyltransferase, mitochondrial membrane (reversible) (No1), encoded by TAZ1.
- monolysocardiolipin (2-16:1, 3-16:1, 4-18:1) [mitochondrial membrane] + phosphatidylcholine (1-18:1, 2-16:1) [mitochondrial membrane] + 8.2305e-06 prot_Q06510 [cytoplasm] -> cardiolipin (1-16:1, 2-16:1, 3-16:1, 4-18:1) [mitochondrial membrane] + 1-acylglycerophosphocholine (18:1) [mitochondrial membrane]. MLCL (2-16:1, 3-16:1, 4-18:1):PC (1-18:1, 2-16:1) acyltransferase, mitochondrial membrane (No1), encoded by TAZ1.
- cardiolipin (1-16:1, 2-16:1, 3-16:1, 4-18:1) [mitochondrial membrane] + 1-acylglycerophosphocholine (18:1) [mitochondrial membrane] + 8.2305e-06 prot_Q06510 [cytoplasm] -> monolysocardiolipin (2-16:1, 3-16:1, 4-18:1) [mitochondrial membrane] + phosphatidylcholine (1-18:1, 2-16:1) [mitochondrial membrane]. MLCL (2-16:1, 3-16:1, 4-18:1):PC (1-18:1, 2-16:1) acyltransferase, mitochondrial membrane (reversible) (No1), encoded by TAZ1.
- monolysocardiolipin (2-16:1, 3-16:1, 4-18:1) [mitochondrial membrane] + phosphatidylcholine (1-16:0, 2-18:1) [mitochondrial membrane] + 8.2305e-06 prot_Q06510 [cytoplasm] -> cardiolipin (1-18:1, 2-16:1, 3-16:1, 4-18:1) [mitochondrial membrane] + 1-acylglycerophosphocholine (16:0) [mitochondrial membrane]. MLCL (2-16:1, 3-16:1, 4-18:1):PC (1-16:0, 2-18:1) acyltransferase, mitochondrial membrane (No1), encoded by TAZ1.
- cardiolipin (1-18:1, 2-16:1, 3-16:1, 4-18:1) [mitochondrial membrane] + 1-acylglycerophosphocholine (16:1) [mitochondrial membrane] + 8.2305e-06 prot_Q06510 [cytoplasm] -> monolysocardiolipin (2-16:1, 3-16:1, 4-18:1) [mitochondrial membrane] + phosphatidylcholine (1-16:1, 2-18:1) [mitochondrial membrane]. MLCL (2-16:1, 3-16:1, 4-18:1):PC (1-16:1, 2-18:1) acyltransferase, mitochondrial membrane (reversible) (No1), encoded by TAZ1.
- monolysocardiolipin (2-16:1, 3-16:1, 4-18:1) [mitochondrial membrane] + phosphatidylcholine (1-16:1, 2-18:1) [mitochondrial membrane] + 8.2305e-06 prot_Q06510 [cytoplasm] -> cardiolipin (1-18:1, 2-16:1, 3-16:1, 4-18:1) [mitochondrial membrane] + 1-acylglycerophosphocholine (16:1) [mitochondrial membrane]. MLCL (2-16:1, 3-16:1, 4-18:1):PC (1-16:1, 2-18:1) acyltransferase, mitochondrial membrane (No1), encoded by TAZ1.
- cardiolipin (1-18:1, 2-16:1, 3-16:1, 4-18:1) [mitochondrial membrane] + 1-acylglycerophosphocholine (18:0) [mitochondrial membrane] + 8.2305e-06 prot_Q06510 [cytoplasm] -> monolysocardiolipin (2-16:1, 3-16:1, 4-18:1) [mitochondrial membrane] + phosphatidylcholine (1-18:0, 2-18:1) [mitochondrial membrane]. MLCL (2-16:1, 3-16:1, 4-18:1):PC (1-18:0, 2-18:1) acyltransferase, mitochondrial membrane (reversible) (No1), encoded by TAZ1.
- monolysocardiolipin (2-16:1, 3-16:1, 4-18:1) [mitochondrial membrane] + phosphatidylcholine (1-18:0, 2-18:1) [mitochondrial membrane] + 8.2305e-06 prot_Q06510 [cytoplasm] -> cardiolipin (1-18:1, 2-16:1, 3-16:1, 4-18:1) [mitochondrial membrane] + 1-acylglycerophosphocholine (18:0) [mitochondrial membrane]. MLCL (2-16:1, 3-16:1, 4-18:1):PC (1-18:0, 2-18:1) acyltransferase, mitochondrial membrane (No1), encoded by TAZ1.
- cardiolipin (1-18:1, 2-16:1, 3-16:1, 4-18:1) [mitochondrial membrane] + 1-acylglycerophosphocholine (18:1) [mitochondrial membrane] + 8.2305e-06 prot_Q06510 [cytoplasm] -> monolysocardiolipin (2-16:1, 3-16:1, 4-18:1) [mitochondrial membrane] + phosphatidylcholine (1-18:1, 2-18:1) [mitochondrial membrane]. MLCL (2-16:1, 3-16:1, 4-18:1):PC (1-18:1, 2-18:1) acyltransferase, mitochondrial membrane (reversible) (No1), encoded by TAZ1.
- monolysocardiolipin (2-16:1, 3-16:1, 4-18:1) [mitochondrial membrane] + phosphatidylcholine (1-18:1, 2-18:1) [mitochondrial membrane] + 8.2305e-06 prot_Q06510 [cytoplasm] -> cardiolipin (1-18:1, 2-16:1, 3-16:1, 4-18:1) [mitochondrial membrane] + 1-acylglycerophosphocholine (18:1) [mitochondrial membrane]. MLCL (2-16:1, 3-16:1, 4-18:1):PC (1-18:1, 2-18:1) acyltransferase, mitochondrial membrane (No1), encoded by TAZ1.
- cardiolipin (1-18:1, 2-16:1, 3-16:1, 4-18:1) [mitochondrial membrane] + 1-acylglycerophosphocholine (16:0) [mitochondrial membrane] + 8.2305e-06 prot_Q06510 [cytoplasm] -> monolysocardiolipin (1-18:1, 2-16:1, 4-18:1) [mitochondrial membrane] + phosphatidylcholine (1-16:0, 2-16:1) [mitochondrial membrane]. MLCL (1-18:1, 2-16:1, 4-18:1):PC (1-16:0, 2-16:1) acyltransferase, mitochondrial membrane (reversible) (No1), encoded by TAZ1.
- monolysocardiolipin (1-18:1, 2-16:1, 4-18:1) [mitochondrial membrane] + phosphatidylcholine (1-16:1, 2-16:1) [mitochondrial membrane] + 8.2305e-06 prot_Q06510 [cytoplasm] -> cardiolipin (1-18:1, 2-16:1, 3-16:1, 4-18:1) [mitochondrial membrane] + 1-acylglycerophosphocholine (16:1) [mitochondrial membrane]. MLCL (1-18:1, 2-16:1, 4-18:1):PC (1-16:1, 2-16:1) acyltransferase, mitochondrial membrane (No1), encoded by TAZ1.
- cardiolipin (1-18:1, 2-16:1, 3-16:1, 4-18:1) [mitochondrial membrane] + 1-acylglycerophosphocholine (16:1) [mitochondrial membrane] + 8.2305e-06 prot_Q06510 [cytoplasm] -> monolysocardiolipin (1-18:1, 2-16:1, 4-18:1) [mitochondrial membrane] + phosphatidylcholine (1-16:1, 2-16:1) [mitochondrial membrane]. MLCL (1-18:1, 2-16:1, 4-18:1):PC (1-16:1, 2-16:1) acyltransferase, mitochondrial membrane (reversible) (No1), encoded by TAZ1.
- monolysocardiolipin (1-18:1, 2-16:1, 4-18:1) [mitochondrial membrane] + phosphatidylcholine (1-18:0, 2-16:1) [mitochondrial membrane] + 8.2305e-06 prot_Q06510 [cytoplasm] -> cardiolipin (1-18:1, 2-16:1, 3-16:1, 4-18:1) [mitochondrial membrane] + 1-acylglycerophosphocholine (18:0) [mitochondrial membrane]. MLCL (1-18:1, 2-16:1, 4-18:1):PC (1-18:0, 2-16:1) acyltransferase, mitochondrial membrane (No1), encoded by TAZ1.
- cardiolipin (1-18:1, 2-16:1, 3-16:1, 4-18:1) [mitochondrial membrane] + 1-acylglycerophosphocholine (18:0) [mitochondrial membrane] + 8.2305e-06 prot_Q06510 [cytoplasm] -> monolysocardiolipin (1-18:1, 2-16:1, 4-18:1) [mitochondrial membrane] + phosphatidylcholine (1-18:0, 2-16:1) [mitochondrial membrane]. MLCL (1-18:1, 2-16:1, 4-18:1):PC (1-18:0, 2-16:1) acyltransferase, mitochondrial membrane (reversible) (No1), encoded by TAZ1.
- monolysocardiolipin (1-18:1, 2-16:1, 4-18:1) [mitochondrial membrane] + phosphatidylcholine (1-18:1, 2-16:1) [mitochondrial membrane] + 8.2305e-06 prot_Q06510 [cytoplasm] -> cardiolipin (1-18:1, 2-16:1, 3-16:1, 4-18:1) [mitochondrial membrane] + 1-acylglycerophosphocholine (18:1) [mitochondrial membrane]. MLCL (1-18:1, 2-16:1, 4-18:1):PC (1-18:1, 2-16:1) acyltransferase, mitochondrial membrane (No1), encoded by TAZ1.
- cardiolipin (1-18:1, 2-16:1, 3-16:1, 4-18:1) [mitochondrial membrane] + 1-acylglycerophosphocholine (18:1) [mitochondrial membrane] + 8.2305e-06 prot_Q06510 [cytoplasm] -> monolysocardiolipin (1-18:1, 2-16:1, 4-18:1) [mitochondrial membrane] + phosphatidylcholine (1-18:1, 2-16:1) [mitochondrial membrane]. MLCL (1-18:1, 2-16:1, 4-18:1):PC (1-18:1, 2-16:1) acyltransferase, mitochondrial membrane (reversible) (No1), encoded by TAZ1.
- monolysocardiolipin (1-18:1, 2-16:1, 4-18:1) [mitochondrial membrane] + phosphatidylcholine (1-16:0, 2-18:1) [mitochondrial membrane] + 8.2305e-06 prot_Q06510 [cytoplasm] -> 1-acylglycerophosphocholine (16:0) [mitochondrial membrane] + cardiolipin (1-18:1, 2-16:1, 3-18:1, 4-18:1) [mitochondrial membrane]. MLCL (1-18:1, 2-16:1, 4-18:1):PC (1-16:0, 2-18:1) acyltransferase, mitochondrial membrane (No1), encoded by TAZ1.
- cardiolipin (1-16:1, 2-16:1, 3-16:0, 4-16:1) [mitochondrial membrane] + 1-acylglycerophosphocholine (16:0) [mitochondrial membrane] + 8.2305e-06 prot_Q06510 [cytoplasm] -> monolysocardiolipin (2-16:1, 3-16:0, 4-16:1) [mitochondrial membrane] + phosphatidylcholine (1-16:0, 2-16:1) [mitochondrial membrane]. MLCL (2-16:1, 3-16:0, 4-16:1):PC (1-16:0, 2-16:1) acyltransferase, mitochondrial membrane (reversible) (No1), encoded by TAZ1.
- monolysocardiolipin (2-16:1, 3-16:0, 4-16:1) [mitochondrial membrane] + phosphatidylcholine (1-16:1, 2-16:1) [mitochondrial membrane] + 8.2305e-06 prot_Q06510 [cytoplasm] -> cardiolipin (1-16:1, 2-16:1, 3-16:0, 4-16:1) [mitochondrial membrane] + 1-acylglycerophosphocholine (16:1) [mitochondrial membrane]. MLCL (2-16:1, 3-16:0, 4-16:1):PC (1-16:1, 2-16:1) acyltransferase, mitochondrial membrane (No1), encoded by TAZ1.
- cardiolipin (1-16:1, 2-16:1, 3-16:0, 4-16:1) [mitochondrial membrane] + 1-acylglycerophosphocholine (16:1) [mitochondrial membrane] + 8.2305e-06 prot_Q06510 [cytoplasm] -> monolysocardiolipin (2-16:1, 3-16:0, 4-16:1) [mitochondrial membrane] + phosphatidylcholine (1-16:1, 2-16:1) [mitochondrial membrane]. MLCL (2-16:1, 3-16:0, 4-16:1):PC (1-16:1, 2-16:1) acyltransferase, mitochondrial membrane (reversible) (No1), encoded by TAZ1.
- monolysocardiolipin (2-16:1, 3-16:0, 4-16:1) [mitochondrial membrane] + phosphatidylcholine (1-18:0, 2-16:1) [mitochondrial membrane] + 8.2305e-06 prot_Q06510 [cytoplasm] -> cardiolipin (1-16:1, 2-16:1, 3-16:0, 4-16:1) [mitochondrial membrane] + 1-acylglycerophosphocholine (18:0) [mitochondrial membrane]. MLCL (2-16:1, 3-16:0, 4-16:1):PC (1-18:0, 2-16:1) acyltransferase, mitochondrial membrane (No1), encoded by TAZ1.
- cardiolipin (1-16:1, 2-16:1, 3-16:0, 4-16:1) [mitochondrial membrane] + 1-acylglycerophosphocholine (18:0) [mitochondrial membrane] + 8.2305e-06 prot_Q06510 [cytoplasm] -> monolysocardiolipin (2-16:1, 3-16:0, 4-16:1) [mitochondrial membrane] + phosphatidylcholine (1-18:0, 2-16:1) [mitochondrial membrane]. MLCL (2-16:1, 3-16:0, 4-16:1):PC (1-18:0, 2-16:1) acyltransferase, mitochondrial membrane (reversible) (No1), encoded by TAZ1.
- monolysocardiolipin (2-16:1, 3-16:0, 4-16:1) [mitochondrial membrane] + phosphatidylcholine (1-18:1, 2-16:1) [mitochondrial membrane] + 8.2305e-06 prot_Q06510 [cytoplasm] -> cardiolipin (1-16:1, 2-16:1, 3-16:0, 4-16:1) [mitochondrial membrane] + 1-acylglycerophosphocholine (18:1) [mitochondrial membrane]. MLCL (2-16:1, 3-16:0, 4-16:1):PC (1-18:1, 2-16:1) acyltransferase, mitochondrial membrane (No1), encoded by TAZ1.
- cardiolipin (1-16:1, 2-16:1, 3-16:0, 4-16:1) [mitochondrial membrane] + 1-acylglycerophosphocholine (18:1) [mitochondrial membrane] + 8.2305e-06 prot_Q06510 [cytoplasm] -> monolysocardiolipin (2-16:1, 3-16:0, 4-16:1) [mitochondrial membrane] + phosphatidylcholine (1-18:1, 2-16:1) [mitochondrial membrane]. MLCL (2-16:1, 3-16:0, 4-16:1):PC (1-18:1, 2-16:1) acyltransferase, mitochondrial membrane (reversible) (No1), encoded by TAZ1.
- monolysocardiolipin (2-16:1, 3-16:0, 4-16:1) [mitochondrial membrane] + phosphatidylcholine (1-16:0, 2-18:1) [mitochondrial membrane] + 8.2305e-06 prot_Q06510 [cytoplasm] -> cardiolipin (1-18:1, 2-16:1, 3-16:0, 4-16:1) [mitochondrial membrane] + 1-acylglycerophosphocholine (16:0) [mitochondrial membrane]. MLCL (2-16:1, 3-16:0, 4-16:1):PC (1-16:0, 2-18:1) acyltransferase, mitochondrial membrane (No1), encoded by TAZ1.
- cardiolipin (1-18:1, 2-16:1, 3-16:0, 4-16:1) [mitochondrial membrane] + 1-acylglycerophosphocholine (16:0) [mitochondrial membrane] + 8.2305e-06 prot_Q06510 [cytoplasm] -> monolysocardiolipin (2-16:1, 3-16:0, 4-16:1) [mitochondrial membrane] + phosphatidylcholine (1-16:0, 2-18:1) [mitochondrial membrane]. MLCL (2-16:1, 3-16:0, 4-16:1):PC (1-16:0, 2-18:1) acyltransferase, mitochondrial membrane (reversible) (No1), encoded by TAZ1.
- monolysocardiolipin (2-16:1, 3-16:0, 4-16:1) [mitochondrial membrane] + phosphatidylcholine (1-16:1, 2-18:1) [mitochondrial membrane] + 8.2305e-06 prot_Q06510 [cytoplasm] -> cardiolipin (1-18:1, 2-16:1, 3-16:0, 4-16:1) [mitochondrial membrane] + 1-acylglycerophosphocholine (16:1) [mitochondrial membrane]. MLCL (2-16:1, 3-16:0, 4-16:1):PC (1-16:1, 2-18:1) acyltransferase, mitochondrial membrane (No1), encoded by TAZ1.
- cardiolipin (1-18:1, 2-16:1, 3-16:0, 4-16:1) [mitochondrial membrane] + 1-acylglycerophosphocholine (16:1) [mitochondrial membrane] + 8.2305e-06 prot_Q06510 [cytoplasm] -> monolysocardiolipin (2-16:1, 3-16:0, 4-16:1) [mitochondrial membrane] + phosphatidylcholine (1-16:1, 2-18:1) [mitochondrial membrane]. MLCL (2-16:1, 3-16:0, 4-16:1):PC (1-16:1, 2-18:1) acyltransferase, mitochondrial membrane (reversible) (No1), encoded by TAZ1.
- monolysocardiolipin (2-16:1, 3-16:0, 4-16:1) [mitochondrial membrane] + phosphatidylcholine (1-18:0, 2-18:1) [mitochondrial membrane] + 8.2305e-06 prot_Q06510 [cytoplasm] -> cardiolipin (1-18:1, 2-16:1, 3-16:0, 4-16:1) [mitochondrial membrane] + 1-acylglycerophosphocholine (18:0) [mitochondrial membrane]. MLCL (2-16:1, 3-16:0, 4-16:1):PC (1-18:0, 2-18:1) acyltransferase, mitochondrial membrane (No1), encoded by TAZ1.
- cardiolipin (1-18:1, 2-16:1, 3-16:0, 4-16:1) [mitochondrial membrane] + 1-acylglycerophosphocholine (18:0) [mitochondrial membrane] + 8.2305e-06 prot_Q06510 [cytoplasm] -> monolysocardiolipin (2-16:1, 3-16:0, 4-16:1) [mitochondrial membrane] + phosphatidylcholine (1-18:0, 2-18:1) [mitochondrial membrane]. MLCL (2-16:1, 3-16:0, 4-16:1):PC (1-18:0, 2-18:1) acyltransferase, mitochondrial membrane (reversible) (No1), encoded by TAZ1.
- monolysocardiolipin (2-16:1, 3-16:0, 4-18:1) [mitochondrial membrane] + phosphatidylcholine (1-18:0, 2-18:1) [mitochondrial membrane] + 8.2305e-06 prot_Q06510 [cytoplasm] -> cardiolipin (1-18:1, 2-16:1, 3-16:0, 4-18:1) [mitochondrial membrane] + 1-acylglycerophosphocholine (18:0) [mitochondrial membrane]. MLCL (2-16:1, 3-16:0, 4-18:1):PC (1-18:0, 2-18:1) acyltransferase, mitochondrial membrane (No1), encoded by TAZ1.
- cardiolipin (1-18:1, 2-16:1, 3-16:0, 4-18:1) [mitochondrial membrane] + 1-acylglycerophosphocholine (16:0) [mitochondrial membrane] + 8.2305e-06 prot_Q06510 [cytoplasm] -> monolysocardiolipin (2-16:1, 3-16:0, 4-18:1) [mitochondrial membrane] + phosphatidylcholine (1-16:0, 2-18:1) [mitochondrial membrane]. MLCL (2-16:1, 3-16:0, 4-18:1):PC (1-16:0, 2-18:1) acyltransferase, mitochondrial membrane (reversible) (No1), encoded by TAZ1.
- monolysocardiolipin (2-16:1, 3-16:0, 4-18:1) [mitochondrial membrane] + phosphatidylcholine (1-16:0, 2-16:1) [mitochondrial membrane] + 8.2305e-06 prot_Q06510 [cytoplasm] -> cardiolipin (1-16:1, 2-16:1, 3-16:0, 4-18:1) [mitochondrial membrane] + 1-acylglycerophosphocholine (16:0) [mitochondrial membrane]. MLCL (2-16:1, 3-16:0, 4-18:1):PC (1-16:0, 2-16:1) acyltransferase, mitochondrial membrane (No1), encoded by TAZ1.
- H2O [mitochondrial membrane] + cardiolipin (1-16:1, 2-16:1, 3-16:0, 4-18:1) [mitochondrial membrane] + 1.7253e-06 prot_P53264 [cytoplasm] -> H+ [mitochondrial membrane] + palmitate [mitochondrial membrane] + monolysocardiolipin (1-16:1, 2-16:1, 4-18:1) [mitochondrial membrane]. CL (1-16:1, 2-16:1, 3-16:0, 4-18:1) phospholipase (3-position), mitochondrial membrane (No1), encoded by CLD1.
- monolysocardiolipin (1-16:1, 2-16:1, 4-18:1) [mitochondrial membrane] + phosphatidylcholine (1-16:0, 2-16:1) [mitochondrial membrane] + 8.2305e-06 prot_Q06510 [cytoplasm] -> cardiolipin (1-16:1, 2-16:1, 3-16:1, 4-18:1) [mitochondrial membrane] + 1-acylglycerophosphocholine (16:0) [mitochondrial membrane]. MLCL (1-16:1, 2-16:1, 4-18:1):PC (1-16:0, 2-16:1) acyltransferase, mitochondrial membrane (No1), encoded by TAZ1.
- cardiolipin (1-16:1, 2-16:1, 3-16:1, 4-18:1) [mitochondrial membrane] + 1-acylglycerophosphocholine (16:0) [mitochondrial membrane] + 8.2305e-06 prot_Q06510 [cytoplasm] -> monolysocardiolipin (1-16:1, 2-16:1, 4-18:1) [mitochondrial membrane] + phosphatidylcholine (1-16:0, 2-16:1) [mitochondrial membrane]. MLCL (1-16:1, 2-16:1, 4-18:1):PC (1-16:0, 2-16:1) acyltransferase, mitochondrial membrane (reversible) (No1), encoded by TAZ1.
- monolysocardiolipin (1-16:1, 2-16:1, 4-18:1) [mitochondrial membrane] + phosphatidylcholine (1-16:1, 2-16:1) [mitochondrial membrane] + 8.2305e-06 prot_Q06510 [cytoplasm] -> cardiolipin (1-16:1, 2-16:1, 3-16:1, 4-18:1) [mitochondrial membrane] + 1-acylglycerophosphocholine (16:1) [mitochondrial membrane]. MLCL (1-16:1, 2-16:1, 4-18:1):PC (1-16:1, 2-16:1) acyltransferase, mitochondrial membrane (No1), encoded by TAZ1.
- cardiolipin (1-16:1, 2-16:1, 3-16:1, 4-18:1) [mitochondrial membrane] + 1-acylglycerophosphocholine (16:1) [mitochondrial membrane] + 8.2305e-06 prot_Q06510 [cytoplasm] -> monolysocardiolipin (1-16:1, 2-16:1, 4-18:1) [mitochondrial membrane] + phosphatidylcholine (1-16:1, 2-16:1) [mitochondrial membrane]. MLCL (1-16:1, 2-16:1, 4-18:1):PC (1-16:1, 2-16:1) acyltransferase, mitochondrial membrane (reversible) (No1), encoded by TAZ1.
- monolysocardiolipin (1-16:1, 2-16:1, 4-18:1) [mitochondrial membrane] + phosphatidylcholine (1-18:0, 2-16:1) [mitochondrial membrane] + 8.2305e-06 prot_Q06510 [cytoplasm] -> cardiolipin (1-16:1, 2-16:1, 3-16:1, 4-18:1) [mitochondrial membrane] + 1-acylglycerophosphocholine (18:0) [mitochondrial membrane]. MLCL (1-16:1, 2-16:1, 4-18:1):PC (1-18:0, 2-16:1) acyltransferase, mitochondrial membrane (No1), encoded by TAZ1.
- cardiolipin (1-16:1, 2-16:1, 3-16:1, 4-18:1) [mitochondrial membrane] + 1-acylglycerophosphocholine (18:0) [mitochondrial membrane] + 8.2305e-06 prot_Q06510 [cytoplasm] -> monolysocardiolipin (1-16:1, 2-16:1, 4-18:1) [mitochondrial membrane] + phosphatidylcholine (1-18:0, 2-16:1) [mitochondrial membrane]. MLCL (1-16:1, 2-16:1, 4-18:1):PC (1-18:0, 2-16:1) acyltransferase, mitochondrial membrane (reversible) (No1), encoded by TAZ1.
- monolysocardiolipin (1-16:1, 2-16:1, 4-18:1) [mitochondrial membrane] + phosphatidylcholine (1-18:1, 2-16:1) [mitochondrial membrane] + 8.2305e-06 prot_Q06510 [cytoplasm] -> cardiolipin (1-16:1, 2-16:1, 3-16:1, 4-18:1) [mitochondrial membrane] + 1-acylglycerophosphocholine (18:1) [mitochondrial membrane]. MLCL (1-16:1, 2-16:1, 4-18:1):PC (1-18:1, 2-16:1) acyltransferase, mitochondrial membrane (No1), encoded by TAZ1.
- cardiolipin (1-16:1, 2-16:1, 3-16:1, 4-18:1) [mitochondrial membrane] + 1-acylglycerophosphocholine (18:1) [mitochondrial membrane] + 8.2305e-06 prot_Q06510 [cytoplasm] -> monolysocardiolipin (1-16:1, 2-16:1, 4-18:1) [mitochondrial membrane] + phosphatidylcholine (1-18:1, 2-16:1) [mitochondrial membrane]. MLCL (1-16:1, 2-16:1, 4-18:1):PC (1-18:1, 2-16:1) acyltransferase, mitochondrial membrane (reversible) (No1), encoded by TAZ1.
- monolysocardiolipin (1-16:1, 2-16:1, 4-18:1) [mitochondrial membrane] + phosphatidylcholine (1-16:0, 2-18:1) [mitochondrial membrane] + 8.2305e-06 prot_Q06510 [cytoplasm] -> 1-acylglycerophosphocholine (16:0) [mitochondrial membrane] + cardiolipin (1-16:1, 2-16:1, 3-18:1, 4-18:1) [mitochondrial membrane]. MLCL (1-16:1, 2-16:1, 4-18:1):PC (1-16:0, 2-18:1) acyltransferase, mitochondrial membrane (No1), encoded by TAZ1.
- cardiolipin (1-16:1, 2-16:1, 3-16:0, 4-18:1) [mitochondrial membrane] + 1-acylglycerophosphocholine (16:0) [mitochondrial membrane] + 8.2305e-06 prot_Q06510 [cytoplasm] -> monolysocardiolipin (2-16:1, 3-16:0, 4-18:1) [mitochondrial membrane] + phosphatidylcholine (1-16:0, 2-16:1) [mitochondrial membrane]. MLCL (2-16:1, 3-16:0, 4-18:1):PC (1-16:0, 2-16:1) acyltransferase, mitochondrial membrane (reversible) (No1), encoded by TAZ1.
- monolysocardiolipin (2-16:1, 3-16:0, 4-18:1) [mitochondrial membrane] + phosphatidylcholine (1-16:1, 2-16:1) [mitochondrial membrane] + 8.2305e-06 prot_Q06510 [cytoplasm] -> cardiolipin (1-16:1, 2-16:1, 3-16:0, 4-18:1) [mitochondrial membrane] + 1-acylglycerophosphocholine (16:1) [mitochondrial membrane]. MLCL (2-16:1, 3-16:0, 4-18:1):PC (1-16:1, 2-16:1) acyltransferase, mitochondrial membrane (No1), encoded by TAZ1.
- cardiolipin (1-16:1, 2-16:1, 3-16:0, 4-18:1) [mitochondrial membrane] + 1-acylglycerophosphocholine (16:1) [mitochondrial membrane] + 8.2305e-06 prot_Q06510 [cytoplasm] -> monolysocardiolipin (2-16:1, 3-16:0, 4-18:1) [mitochondrial membrane] + phosphatidylcholine (1-16:1, 2-16:1) [mitochondrial membrane]. MLCL (2-16:1, 3-16:0, 4-18:1):PC (1-16:1, 2-16:1) acyltransferase, mitochondrial membrane (reversible) (No1), encoded by TAZ1.
- monolysocardiolipin (2-16:1, 3-16:0, 4-18:1) [mitochondrial membrane] + phosphatidylcholine (1-18:0, 2-16:1) [mitochondrial membrane] + 8.2305e-06 prot_Q06510 [cytoplasm] -> cardiolipin (1-16:1, 2-16:1, 3-16:0, 4-18:1) [mitochondrial membrane] + 1-acylglycerophosphocholine (18:0) [mitochondrial membrane]. MLCL (2-16:1, 3-16:0, 4-18:1):PC (1-18:0, 2-16:1) acyltransferase, mitochondrial membrane (No1), encoded by TAZ1.
- cardiolipin (1-16:1, 2-16:1, 3-16:0, 4-18:1) [mitochondrial membrane] + 1-acylglycerophosphocholine (18:0) [mitochondrial membrane] + 8.2305e-06 prot_Q06510 [cytoplasm] -> monolysocardiolipin (2-16:1, 3-16:0, 4-18:1) [mitochondrial membrane] + phosphatidylcholine (1-18:0, 2-16:1) [mitochondrial membrane]. MLCL (2-16:1, 3-16:0, 4-18:1):PC (1-18:0, 2-16:1) acyltransferase, mitochondrial membrane (reversible) (No1), encoded by TAZ1.
- monolysocardiolipin (2-16:1, 3-16:0, 4-18:1) [mitochondrial membrane] + phosphatidylcholine (1-18:1, 2-16:1) [mitochondrial membrane] + 8.2305e-06 prot_Q06510 [cytoplasm] -> cardiolipin (1-16:1, 2-16:1, 3-16:0, 4-18:1) [mitochondrial membrane] + 1-acylglycerophosphocholine (18:1) [mitochondrial membrane]. MLCL (2-16:1, 3-16:0, 4-18:1):PC (1-18:1, 2-16:1) acyltransferase, mitochondrial membrane (No1), encoded by TAZ1.
- cardiolipin (1-16:1, 2-16:1, 3-16:0, 4-18:1) [mitochondrial membrane] + 1-acylglycerophosphocholine (18:1) [mitochondrial membrane] + 8.2305e-06 prot_Q06510 [cytoplasm] -> monolysocardiolipin (2-16:1, 3-16:0, 4-18:1) [mitochondrial membrane] + phosphatidylcholine (1-18:1, 2-16:1) [mitochondrial membrane]. MLCL (2-16:1, 3-16:0, 4-18:1):PC (1-18:1, 2-16:1) acyltransferase, mitochondrial membrane (reversible) (No1), encoded by TAZ1.